Amino sugar and nucleotide sugar metabolism in Butyricimonas faecalis
Subsystem of 2093856.3 (emmamglass/ProbioticsAndWomensHealth), a genome-scale metabolic model of Butyricimonas faecalis. It holds 17 reactions and 25 genes.
The model file names no subsystems; reactions are grouped by the subsystem or pathway that their identifiers have in BiGG, VMH, KEGG or MetaCyc, so a group may be only a fragment of its pathway.
The model names genes by KEGG entries, such as ecog:FIV45_17100. These are probably homologs, not this organism's own genes.

1. chitobiose N-acetylglucosaminohydrolase (rxn15005_c), EC 3.2.1.52
   Chitobiose + H2O ⇌ 2 N-Acetyl-beta-D-glucosamine  (cytosol)
   Genes: ecog:FIV45_17100 or gdj:Gdia_1396 or buy:D8S85_18245 or sor:SOR_1642 or buy:D8S85_01205

2. N-Acetyl-D-glucosamine-6-phosphate amidohydrolase (rxn01484_c), EC 3.5.1.25
   N-Acetyl-D-glucosamine 6-phosphate + H2O ⇌ D-Glucosamine phosphate + Acetate  (cytosol)
   Genes: plv:ERIC2_c07350

3. D-Glucosamine-6-Phosphate Aminohydrolase (Ketol Isomerizing) (rxn15061_c), EC 3.5.99.6
   H2O + D-Glucosamine phosphate ⇌ NH3 + 6-O-phosphonato-beta-D-fructofuranose  (cytosol)
   Genes: buy:D8S85_17950

4. UDP-N-acetylmuramate:NADP+ oxidoreductase (rxn02285_c), EC 1.1.1.158, 1.3.1.98
   UDP-MurNAc + NADP ⇌ UDP-N-acetylglucosamine enolpyruvate + NADPH + H+  (cytosol)
   Genes: buy:D8S85_18295

5. UDP-N-acetylmuramate:NADP+ oxidoreductase (rxn02284_c), EC 1.1.1.158, 1.3.1.98
   UDP-MurNAc + NAD ⇌ NADH + H+ + UDP-N-acetylglucosamine enolpyruvate  (cytosol)
   Genes: buy:D8S85_18295

6. Udp-4-Deoxy-4-Formamido-L-Arabinose:Undecaprenyl-Phosphate 4-Deoxy-4-Formamido-L-Arabinosyltransferase (rxn07476_c), EC 2.4.2.-, 2.7.8.30
   UDP-L-Ara4FN + H+ + Undecaprenylphosphate ⇌ Undecaprenyl phosphate alpha-L-Ara4FN + UDP  (cytosol)
   Genes: dbr:Deba_2097

7. rxn07474 (rxn07474_c), EC 2.6.1.87, 2.6.1.92
   UDP-L-Ara4O + L-Glutamate ⇌ UDP-L-Ara4N + 2-Oxoglutarate  (cytosol)
   Genes: pve:UC34_10800 or ded:DHBDCA_p2675

8. rxn04703 (rxn04703_c), EC 1.1.1.-
   H2O + 2 NAD + UDP-N-acetyl-D-galactosamine ⇌ UDP-N-acetyl-D-galactosaminuronic acid + 2 NADH + 3 H+  (cytosol)
   Genes: buy:D8S85_07685

9. CDP-4-dehydro-3,6-dideoxy-D-glucose:NAD+ 3-oxydoreductase (rxn02432_c), EC 1.17.1.1
   CDP-4-dehydro-3,6-dideoxy-D-glucose + H2O + NAD ⇌ CDP-4-dehydro-6-deoxy-D-glucose + NADH + H+  (cytosol)
   Genes: tbn:TBH_C2622

10. CDP-4-dehydro-3,6-dideoxy-D-glucose:NADP+ 3-oxydoreductase (rxn02433_c), EC 1.17.1.1
   H2O + NADP + CDP-4-dehydro-3,6-dideoxy-D-glucose ⇌ NADPH + H+ + CDP-4-dehydro-6-deoxy-D-glucose  (cytosol)
   Genes: tbn:TBH_C2622

11. N-Acetyl-D-glucosamine 1-phosphate 1,6-phosphomutase (rxn33502_c), EC 5.4.2.3
   N-Acetyl-D-glucosamine 6-phosphate ⇌ 2-acetamido-2-deoxy-1-O-phosphonato-alpha-D-glucopyranose  (cytosol)

12. N-acetylglucosamine-1-phosphate uridyltransferase (rxn28025_c), EC 2.7.7.23
   UTP + 2-acetamido-2-deoxy-1-O-phosphonato-alpha-D-glucopyranose ⇌ PPi + UDP-N-acetylglucosamine  (cytosol)

13. UDP-N-acetyl-D-glucosamine 2-epimerase (rxn00297_c), EC 5.1.3.14
   UDP-N-acetylglucosamine ⇌ UDP-N-acetyl-D-mannosamine  (cytosol)
   Genes: bhl:Bache_2456 or buy:D8S85_03800 or parc:CI960_12160 or sfla:SPHFLASMR4Y_02426

14. UDP-N-acetyl-D-mannosamine:NAD+ 1-oxidoreductase (rxn02377_c), EC 1.1.1.-, 1.1.1.336
   UDP-N-acetyl-D-mannosamine + H2O + 2 NAD ⇌ UDP-N-acetyl-D-mannosaminouronate + 2 NADH + 3 H+  (cytosol)
   Genes: buy:D8S85_20570 or buy:D8S85_03840

15. Udp-N-Acetylglucosamine Hydro-Lyase (Inverting; Udp-2-Acetamido-2,6-Dideoxy-Beta-L-Arabino-Hexos-4-Ulose-Forming) (rxn16543_c), EC 4.2.1.115
   UDP-N-acetylglucosamine → UDP-2-acetamido-2,6-dideoxy-beta-L-arabino-4-hexulose + H2O  (cytosol)
   Genes: bmq:BMQ_pBM60010 or bmh:BMWSH_p10058 or mib:UY43_C0001G0711 or buy:D8S85_13770

16. UDP-N-acetyl-D-glucosamine:NAD+ 6-oxidoreductase (rxn00298_c), EC 1.1.1.136
   H2O + 2 NAD + UDP-N-acetylglucosamine ⇌ UDP-N-acetyl-D-glucosaminouronate + 2 NADH + 3 H+  (cytosol)
   Genes: hsc:HVS_10085

17. Phosphoenolpyruvate:Udp-N-Acetyl-D-Glucosamine 1-Carboxyvinyl-Transferase (rxn00461_c), EC 2.5.1.7
   UDP-N-acetylglucosamine + Phosphoenolpyruvate → UDP-N-acetylglucosamine enolpyruvate + Phosphate  (cytosol)
   Genes: buy:D8S85_17905